L-arginine biosynthesis in Deinococcus arboris

Class: Amino-acid biosynthesis. Proteins placed by automatic annotation (unreviewed entries).

Sub-pathway: N(2)-acetyl-L-ornithine from L-glutamate
Step 1 of 4: amino-acid N-acetyltransferase (EC 2.3.1.1); glutamate N-acetyltransferase (EC 2.3.1.35). Genes: argJ (GO986_05645, A0A7C9MQ57)
  L-glutamate + acetyl-CoA = N-acetyl-L-glutamate + CoA + H(+) [RHEA:24292]
  N(2)-acetyl-L-ornithine + L-glutamate = N-acetyl-L-glutamate + L-ornithine [RHEA:15349]
Step 2 of 4: acetylglutamate kinase (EC 2.7.2.8). Genes: argB (GO986_03125, A0A7C9HPY1)
  N-acetyl-L-glutamate + ATP = N-acetyl-L-glutamyl 5-phosphate + ADP [RHEA:14629]
Step 3 of 4: N-acetyl-gamma-glutamyl-phosphate reductase (EC 1.2.1.38). Genes: argC (GO986_01140, A0A7C9I126)
  N-acetyl-L-glutamate 5-semialdehyde + phosphate + NADP(+) = N-acetyl-L-glutamyl 5-phosphate + NADPH + H(+) [RHEA:21588]

Sub-pathway: carbamoyl phosphate from bicarbonate
Step 1 of 1: carbamoyl-phosphate synthase (glutamine-hydrolyzing) (EC 6.3.5.5). Genes: carA (GO986_12870, A0A7C9I084)
  hydrogencarbonate + L-glutamine + 2 ATP + H2O = carbamoyl phosphate + L-glutamate + 2 ADP + phosphate + 2 H(+) [RHEA:18633]
  L-glutamine + H2O = L-glutamate + NH4(+) [RHEA:15889]
Step 1 of 1: carbamoyl-phosphate synthase (glutamine-hydrolyzing) (EC 6.3.5.5); carbamoyl-phosphate synthase (ammonia) (EC 6.3.4.16). Genes: carB (GO986_12945, A0A7C9HSB1)
  hydrogencarbonate + L-glutamine + 2 ATP + H2O = carbamoyl phosphate + L-glutamate + 2 ADP + phosphate + 2 H(+) [RHEA:18633]
  hydrogencarbonate + NH4(+) + 2 ATP = carbamoyl phosphate + 2 ADP + phosphate + 2 H(+) [RHEA:18029]

Sub-pathway: L-arginine from L-ornithine and carbamoyl phosphate
Step 2 of 3: argininosuccinate synthase (EC 6.3.4.5). Genes: argG (GO986_12915, A0A7C9M9G0)
  L-citrulline + L-aspartate + ATP = 2-(N(omega)-L-arginino)succinate + AMP + diphosphate + H(+) [RHEA:10932]

Not placed at a step:
Other members. Genes: argR (GO986_08430, A0A7C9HXY8)
